Pathway: Pathogenic Escherichia coli infection - Providencia rettgeri
KEGG pathway prg05130
Organism: Providencia rettgeri (Prokaryotes > Bacteria > Enterobacteria > Providencia)
Projected from a reference pathway through KEGG orthologs, so not all of it need apply to this organism.
Class: Human Diseases > Infectious disease: bacterial

Genes
  gapA (RB151_023840): Glyceraldehyde-3-phosphate dehydrogenase A [K00134; EC 1.2.1.12]
  yscF (RB151_000950): Yop proteins translocation protein F [K03221]
  RB151_001930: Type III secretion needle MxiH like protein [K22487]
